A KEGG organism pathway
Organism: Azotobacter vinelandii DJ (Prokaryotes > Bacteria > other Gammaproteobacteria > Azotobacter)
The steps and any description are KEGG's general ones. This genome's genes are matched to them by orthology.

Reactions
- Squalene <=> Diploptene (R07322, EC 5.4.99.17). Catalysed by squalene-hopene/tetraprenyl-beta-curcumene cyclase: Avin_20760.
- Squalene => Diplopterol. Squalene + H2O <=> Diplopterol (R07323, EC 4.2.1.129). Catalysed by squalene-hopene/tetraprenyl-beta-curcumene cyclase: Avin_20760.

This pathway is Sesquiterpenoid and triterpenoid biosynthesis - Azotobacter vinelandii DJ.
KEGG pathway avn00909
Class: Metabolism > Metabolism of terpenoids and polyketides
